L-homocysteine biosynthesis in Sulfuracidifex tepidarius

Class: Amino-acid biosynthesis. Proteins placed by automatic annotation (unreviewed entries).

Sub-pathway: L-homocysteine from S-adenosyl-L-homocysteine
Step 1 of 1: adenosylhomocysteinase (EC 3.13.2.1). Genes: ahcY (IC006_1755, A0A510E3Y8)
  S-adenosyl-L-homocysteine + H2O = L-homocysteine + adenosine [RHEA:21708]
